Organism: Ewingella americana. Proteins placed by automatic annotation (unreviewed entries).

Member: dTDP-4-amino-4,6-dideoxygalactose transaminase (EC 2.6.1.59). Genes: wecE (EAH77_20025, A0A502GB70)
  dTDP-4-amino-4,6-dideoxy-alpha-D-galactose + 2-oxoglutarate = dTDP-4-dehydro-6-deoxy-alpha-D-glucose + L-glutamate [RHEA:10368]
Member: UDP-N-acetylglucosamine 2-epimerase (non-hydrolyzing) (EC 5.1.3.14). Genes: wecB (EAH77_20040, A0A502GAA9)
  UDP-N-acetyl-alpha-D-glucosamine = UDP-N-acetyl-alpha-D-mannosamine [RHEA:17213]
Member: UDP-N-acetyl-D-mannosamine dehydrogenase (EC 1.1.1.336). Genes: wecC (EAH77_20035, A0A502G7I3)
  UDP-N-acetyl-alpha-D-mannosamine + 2 NAD(+) + H2O = UDP-N-acetyl-alpha-D-mannosaminouronate + 2 NADH + 3 H(+) [RHEA:25780]
Member: UDP-N-acetylglucosamine--undecaprenyl-phosphate N-acetylglucosaminephosphotransferase (EC 2.7.8.33). Genes: wecA (EAH77_20050, A0A502G7U8)
  di-trans,octa-cis-undecaprenyl phosphate + UDP-N-acetyl-alpha-D-glucosamine = N-acetyl-alpha-D-glucosaminyl-di-trans,octa-cis-undecaprenyl diphosphate + UMP [RHEA:28090]
Member: lipopolysaccharide N-acetylmannosaminouronosyltransferase (EC 2.4.1.180). Genes: wecG (EAH77_20005, A0A502G7U3)
  UDP-N-acetyl-alpha-D-mannosaminouronate + N-acetyl-alpha-D-glucosaminyl-di-trans,octa-cis-undecaprenyl diphosphate = beta-D-ManNAcA-(1->4)-alpha-D-GlcNAc-di-trans,octa-cis-undecaprenyl diphosphate + UDP + H(+) [RHEA:28366]
Member: TDP-N-acetylfucosamine:lipid II N-acetylfucosaminyltransferase (EC 2.4.1.325). Genes: wecF (EAH77_20015, A0A502G8H3)
  beta-D-ManNAcA-(1->4)-alpha-D-GlcNAc-di-trans,octa-cis-undecaprenyl diphosphate + dTDP-4-acetamido-4,6-dideoxy-alpha-D-galactose = alpha-D-FucNAc4-(1->4)-beta-D-ManNAcA-(1->4)-D-GlcNAc-undecaprenyl diphosphate + dTDP + H(+) [RHEA:28759]
Member: dTDP-4-amino-4,6-dideoxy-D-galactose acyltransferase (EC 2.3.1.210). Genes: wecD (EAH77_20030, A0A502G870)
  dTDP-4-amino-4,6-dideoxy-alpha-D-galactose + acetyl-CoA = dTDP-4-acetamido-4,6-dideoxy-alpha-D-galactose + CoA + H(+) [RHEA:34443]
Other members. Genes: wecH (EAH77_21845, A0A502G622), wzzE (EAH77_20045, A0A502G770), wzxE (EAH77_20020, A0A502G8K2), wzyE (EAH77_20010, A0A502G9F2)

Pathway: enterobacterial common antigen biosynthesis (bacterial outer membrane biogenesis) in Ewingella americana.
